Prephenate biosynthesis in Cricetibacter osteomyelitidis

Class: Metabolic intermediate biosynthesis. Proteins placed by automatic annotation (unreviewed entries).

Sub-pathway: prephenate from chorismate
Step 1 of 1: chorismate mutase (EC 5.4.99.5); prephenate dehydratase (EC 4.2.1.51). Genes: EDC44_1011 (A0A4R2T5D6)
  chorismate = prephenate [RHEA:13897]
  prephenate + H(+) = 3-phenylpyruvate + CO2 + H2O [RHEA:21648]

Not placed at a step:
Other members. Genes: EDC44_13311 (A0A4V2T0W3)
